Organism: Klebsiella pneumoniae subsp. pneumoniae HS11286. Proteins placed by automatic annotation (unreviewed entries).

Sub-pathway: D-glyceraldehyde 3-phosphate and glycerone phosphate from D-glucose
Step 2 of 4: glucose-6-phosphate isomerase (EC 5.3.1.9). Genes: pgi (KPHS_02470, A0A0H3GGT9)
  alpha-D-glucose 6-phosphate = beta-D-fructose 6-phosphate [RHEA:11816]
Step 3 of 4: 6-phosphofructokinase (EC 2.7.1.11). Genes: pfkA (KPHS_00750, A0A0H3GGY4), KPHS_00440 (A0A0H3GLC6)
  beta-D-fructose 6-phosphate + ATP = beta-D-fructose 1,6-bisphosphate + ADP + H(+) [RHEA:16109]
Step 4 of 4: fructose-bisphosphate aldolase (EC 4.1.2.13). Genes: KPHS_44200 (A0A0H3GV85)
  beta-D-fructose 1,6-bisphosphate = D-glyceraldehyde 3-phosphate + dihydroxyacetone phosphate [RHEA:14729]

Sub-pathway: D-glyceraldehyde 3-phosphate from glycerone phosphate
Step 1 of 1: triose-phosphate isomerase (EC 5.3.1.1). Genes: tpiA (KPHS_51710, A0A0H3H4K9)
  D-glyceraldehyde 3-phosphate = dihydroxyacetone phosphate [RHEA:18585]

Sub-pathway: pyruvate from D-glyceraldehyde 3-phosphate
Step 2 of 5: phosphoglycerate kinase (EC 2.7.2.3). Genes: pgk (KPHS_44210, A0A0H3H2Q3)
  (2R)-3-phosphoglycerate + ATP = (2R)-3-phospho-glyceroyl phosphate + ADP [RHEA:14801]
Step 3 of 5: phosphoglycerate mutase (2,3-diphosphoglycerate-dependent) (EC 5.4.2.11); phosphoglycerate mutase (2,3-diphosphoglycerate-independent) (EC 5.4.2.12). Genes: gpmB (KPHS_07030, A0A0H3GMA1), gpmA (KPHS_15910, A0A0H3GU79), gpmI (KPHS_51160, A0A0H3H4H0)
  (2R)-2-phosphoglycerate = (2R)-3-phosphoglycerate [RHEA:15901]
Step 4 of 5: phosphopyruvate hydratase (EC 4.2.1.11). Genes: eno (KPHS_42000, A0A0H3GUG9)
  (2R)-2-phosphoglycerate = phosphoenolpyruvate + H2O [RHEA:10164]
Step 5 of 5: pyruvate kinase (EC 2.7.1.40). Genes: KPHS_33900 (A0A0H3GRZ9), KPHS_31180 (A0A0H3GUU1)
  pyruvate + ATP = phosphoenolpyruvate + ADP + H(+) [RHEA:18157]

Pathway: glycolysis (carbohydrate degradation) in Klebsiella pneumoniae subsp. pneumoniae HS11286.
